Thiamine diphosphate biosynthesis in Streptomyces luteogriseus

Class: Cofactor biosynthesis. Proteins placed by automatic annotation (unreviewed entries).

Sub-pathway: 4-amino-2-methyl-5-diphosphomethylpyrimidine from 5-amino-1-(5-phospho-D-ribosyl)imidazole
Step 2 of 3: hydroxymethylpyrimidine kinase (EC 2.7.1.49); phosphooxymethylpyrimidine kinase (EC 2.7.4.7). Genes: BJ965_002246 (A0A7W7DLU1)
  4-amino-5-hydroxymethyl-2-methylpyrimidine + ATP = 4-amino-2-methyl-5-(phosphooxymethyl)pyrimidine + ADP + H(+) [RHEA:23096]
  4-amino-2-methyl-5-(phosphooxymethyl)pyrimidine + ATP = 4-amino-2-methyl-5-(diphosphooxymethyl)pyrimidine + ADP [RHEA:19893]

Sub-pathway: thiamine phosphate from 4-amino-2-methyl-5-diphosphomethylpyrimidine and 4-methyl-5-(2-phosphoethyl)-thiazole
Step 1 of 1: thiamine phosphate synthase (EC 2.5.1.3). Genes: thiE (BJ965_005695, A0A7W7DSH8)
  4-methyl-5-(2-phosphooxyethyl)-thiazole + 4-amino-2-methyl-5-(diphosphooxymethyl)pyrimidine + H(+) = thiamine phosphate + diphosphate [RHEA:22328]
  2-[(2R,5Z)-2-carboxy-4-methylthiazol-5(2H)-ylidene]ethyl phosphate + 4-amino-2-methyl-5-(diphosphooxymethyl)pyrimidine + 2 H(+) = thiamine phosphate + CO2 + diphosphate [RHEA:47844]
  2-(2-carboxy-4-methylthiazol-5-yl)ethyl phosphate + 4-amino-2-methyl-5-(diphosphooxymethyl)pyrimidine + 2 H(+) = thiamine phosphate + CO2 + diphosphate [RHEA:47848]

Sub-pathway: thiamine diphosphate from thiamine phosphate
Step 1 of 1: thiamine-phosphate kinase (EC 2.7.4.16). Genes: thiL (BJ965_002247, A0A7W7DMA8)
  thiamine phosphate + ATP = thiamine diphosphate + ADP [RHEA:15913]

Not placed at a step:
Member: glycine oxidase (EC 1.4.3.19). Genes: BJ965_005691 (A0A7W7DRU4)
  glycine + O2 + H2O = glyoxylate + H2O2 + NH4(+) [RHEA:11532]
Member: phosphomethylpyrimidine synthase (EC 4.1.99.17). Genes: thiC (BJ965_003860, A0A7W7DNE8)
  5-amino-1-(5-phospho-beta-D-ribosyl)imidazole + S-adenosyl-L-methionine = 4-amino-2-methyl-5-(phosphooxymethyl)pyrimidine + CO + 5'-deoxyadenosine + formate + L-methionine + 3 H(+) [RHEA:24840]
Member: thiazole synthase (EC 2.8.1.10). Genes: thiG (BJ965_005689, A0A7W7DS77)
  [ThiS sulfur-carrier protein]-C-terminal-Gly-aminoethanethioate + 2-iminoacetate + 1-deoxy-D-xylulose 5-phosphate = [ThiS sulfur-carrier protein]-C-terminal Gly-Gly + 2-[(2R,5Z)-2-carboxy-4-methylthiazol-5(2H)-ylidene]ethyl phosphate + 2 H2O + H(+) [RHEA:26297]
